MapMan bin: Cell cycle organisation > cytokinesis
Species: Acer truncatum
Database: MapMan bin assignment (PLAZA 5.0)
Identifier: 13.4
Parent bin: Cell cycle organisation
Child terms with annotated genes: Cell cycle organisation > cytokinesis > preprophase microtubule organization (17); Cell cycle organisation > cytokinesis > cell-plate formation (22); Cell cycle organisation > cytokinesis > phragmoplast microtubule organization (14); Cell cycle organisation > cytokinesis > phragmoplast disassembly (13); Cell cycle organisation > cytokinesis > endoplasmic reticulum (ER) reorganisation (20)

Cell cycle organisation > cytokinesis > preprophase microtubule organization (17):
- Atru.chr10.646
- Atru.chr11.1301
- Atru.chr11.1916
- Atru.chr12.610
- Atru.chr13.989
- Atru.chr2.3181
- Atru.chr2.3191
- Atru.chr2.410
- Atru.chr3.2309
- Atru.chr4.2787
- Atru.chr4.491
- Atru.chr5.1927
- Atru.chr8.1199
- Atru.chr8.479
- Atru.chr9.540
- Atru.chr9.541
- Atru.chr9.808

Cell cycle organisation > cytokinesis > cell-plate formation (22):
- Atru.chr10.608
- Atru.chr5.305
- Atru.chr5.66
- Atru.chr1.1256
- Atru.chr6.1784
- Atru.chr5.36
- Atru.chr12.522
- Atru.chr4.1756
- Atru.chr9.1151
- Atru.chr11.914
- Atru.chr5.671
- Atru.chr4.2813
- Atru.chr3.3669
- Atru.chr2.1255
- Atru.chr9.1439
- Atru.chr9.1479
- Atru.chr7.2045
- Atru.chr8.1884
- Atru.chr9.1969
- Atru.chr5.2016
- Atru.chr10.895
- Atru.chr5.527

Cell cycle organisation > cytokinesis > phragmoplast microtubule organization (14):
- Atru.chr3.3060
- Atru.chr1.633
- Atru.chr8.760
- Atru.chr4.3126
- Atru.chr3.3051
- Atru.chr2.3552
- Atru.chr5.315
- Atru.chr2.3533
- Atru.chr4.2006
- Atru.chr9.2272
- Atru.chr1.2729
- Atru.chr9.2278
- Atru.chr3.254
- Atru.chr5.2828

Cell cycle organisation > cytokinesis > phragmoplast disassembly (13):
Atru.chr10.1973, Atru.chr11.5, Atru.chr2.411, Atru.chr3.3730, Atru.chr3.3748, Atru.chr4.1512, Atru.chr4.2525, Atru.chr5.543, Atru.chr7.1482, Atru.chr7.1645, Atru.chr7.1766, Atru.chr9.2132, Atru.chr9.898

Cell cycle organisation > cytokinesis > endoplasmic reticulum (ER) reorganisation (20):
Atru.BG.263.p, Atru.chr1.176, Atru.chr1.188, Atru.chr1.327, Atru.chr1.3780, Atru.chr10.2367, Atru.chr10.572, Atru.chr11.2524, Atru.chr12.1549, Atru.chr12.880, Atru.chr3.436, Atru.chr4.2712, Atru.chr5.2588, Atru.chr5.591, Atru.chr6.2015, Atru.chr7.1018, Atru.chr7.2716, Atru.chr8.2136, Atru.chr9.2091, Atru.chr9.902
